C.cajan_08105 targets
Cajanus cajan, PlantRegMap

Method: promoter scan with the factor's binding motif, no further support

Genes with the motif in their promoter (693):
C.cajan_00022, C.cajan_00025, C.cajan_00131, C.cajan_00181, C.cajan_00182, C.cajan_00264, C.cajan_00350, C.cajan_00368, C.cajan_00374, C.cajan_00382, C.cajan_00468, C.cajan_00505, C.cajan_00533, C.cajan_00552, C.cajan_00621, C.cajan_00773, C.cajan_00778, C.cajan_01022, C.cajan_01143, C.cajan_01217, C.cajan_01832, C.cajan_01980, C.cajan_01981, C.cajan_02142, C.cajan_02167,
C.cajan_02246, C.cajan_02258, C.cajan_02371, C.cajan_02510, C.cajan_02551, C.cajan_02552, C.cajan_02554, C.cajan_02620, C.cajan_02635, C.cajan_02736, C.cajan_02754, C.cajan_02762, C.cajan_02763, C.cajan_02781, C.cajan_02855, C.cajan_02931, C.cajan_03273, C.cajan_03400, C.cajan_03453, C.cajan_03483, C.cajan_03500, C.cajan_03534, C.cajan_03546, C.cajan_03582, C.cajan_03639,
C.cajan_03780, C.cajan_03791, C.cajan_03874, C.cajan_03921, C.cajan_04022, C.cajan_04045, C.cajan_04144, C.cajan_04220, C.cajan_04228, C.cajan_04337, C.cajan_04560, C.cajan_04587, C.cajan_04622, C.cajan_04769, C.cajan_04885, C.cajan_04893, C.cajan_05053, C.cajan_05153, C.cajan_05227, C.cajan_05256, C.cajan_05310, C.cajan_05313, C.cajan_05315, C.cajan_05357, C.cajan_05375,
C.cajan_05449, C.cajan_05603, C.cajan_05629, C.cajan_05648, C.cajan_05700, C.cajan_05741, C.cajan_05773, C.cajan_05818, C.cajan_05965, C.cajan_05977, C.cajan_06002, C.cajan_06023, C.cajan_06025, C.cajan_06081, C.cajan_06145, C.cajan_06276, C.cajan_06308, C.cajan_06468, C.cajan_06472, C.cajan_06493, C.cajan_06650, C.cajan_06652, C.cajan_06659, C.cajan_06710, C.cajan_06806,
C.cajan_06838, C.cajan_06861, C.cajan_06937, C.cajan_06942, C.cajan_06958, C.cajan_06982, C.cajan_07010, C.cajan_07067, C.cajan_07141, C.cajan_07151, C.cajan_07250, C.cajan_07313, C.cajan_07407, C.cajan_07468, C.cajan_07496, C.cajan_07560, C.cajan_07590, C.cajan_07737, C.cajan_07745, C.cajan_08048, C.cajan_08252, C.cajan_08300, C.cajan_08408, C.cajan_08433, C.cajan_08555,
C.cajan_08616, C.cajan_08664, C.cajan_08667, C.cajan_08749, C.cajan_08994, C.cajan_09057, C.cajan_09069, C.cajan_09090, C.cajan_09171, C.cajan_09177, C.cajan_09188, C.cajan_09212, C.cajan_09263, C.cajan_09322, C.cajan_09347, C.cajan_09348, C.cajan_09487, C.cajan_09513, C.cajan_09593, C.cajan_09729, C.cajan_09890, C.cajan_09956, C.cajan_10002, C.cajan_10118, C.cajan_10122,
C.cajan_10125, C.cajan_10191, C.cajan_10208, C.cajan_10255, C.cajan_10273, C.cajan_10347, C.cajan_10393, C.cajan_10420, C.cajan_10447, C.cajan_10605, C.cajan_10691, C.cajan_10887, C.cajan_10889, C.cajan_10947, C.cajan_11040, C.cajan_11068, C.cajan_11425, C.cajan_11443, C.cajan_11492, C.cajan_11513, C.cajan_11571, C.cajan_11629, C.cajan_11739, C.cajan_11852, C.cajan_11923,
C.cajan_12154, C.cajan_12203, C.cajan_12335, C.cajan_12357, C.cajan_12491, C.cajan_12556, C.cajan_12612, C.cajan_12766, C.cajan_12788, C.cajan_12941, C.cajan_12950, C.cajan_13065, C.cajan_13083, C.cajan_13091, C.cajan_13180, C.cajan_13218, C.cajan_13354, C.cajan_13407, C.cajan_13458, C.cajan_13465, C.cajan_13466, C.cajan_13480, C.cajan_13606, C.cajan_13840, C.cajan_13841,
C.cajan_14152, C.cajan_14245, C.cajan_14421, C.cajan_14452, C.cajan_14453, C.cajan_14508, C.cajan_14594, C.cajan_14683, C.cajan_14711, C.cajan_14779, C.cajan_14845, C.cajan_14956, C.cajan_15020, C.cajan_15195, C.cajan_15247, C.cajan_15397, C.cajan_15409, C.cajan_15429, C.cajan_15494, C.cajan_15574, C.cajan_15625, C.cajan_15653, C.cajan_15671, C.cajan_15757, C.cajan_15947,
C.cajan_16020, C.cajan_16059, C.cajan_16067, C.cajan_16074, C.cajan_16193, C.cajan_16297, C.cajan_16391, C.cajan_16397, C.cajan_16407, C.cajan_16448, C.cajan_16449, C.cajan_16597, C.cajan_16706, C.cajan_16720, C.cajan_16753, C.cajan_16763, C.cajan_16802, C.cajan_16930, C.cajan_17067, C.cajan_17083, C.cajan_17310, C.cajan_17439, C.cajan_17472, C.cajan_17549, C.cajan_17619,
C.cajan_17651, C.cajan_17687, C.cajan_17698, C.cajan_17733, C.cajan_17802, C.cajan_17806, C.cajan_17835, C.cajan_17841, C.cajan_17964, C.cajan_17994, C.cajan_18037, C.cajan_18151, C.cajan_18267, C.cajan_18331, C.cajan_18402, C.cajan_18458, C.cajan_18464, C.cajan_18471, C.cajan_18507, C.cajan_18512, C.cajan_18544, C.cajan_18628, C.cajan_18678, C.cajan_18759, C.cajan_18763,
C.cajan_18771, C.cajan_18892, C.cajan_18905, C.cajan_18962, C.cajan_19174, C.cajan_19358, C.cajan_19415, C.cajan_19541, C.cajan_19543, C.cajan_19634, C.cajan_19638, C.cajan_19647, C.cajan_19721, C.cajan_19750, C.cajan_19751, C.cajan_19780, C.cajan_19848, C.cajan_19893, C.cajan_19919, C.cajan_20043, C.cajan_20106, C.cajan_20125, C.cajan_20180, C.cajan_20191, C.cajan_20368,
C.cajan_20375, C.cajan_20438, C.cajan_20548, C.cajan_20572, C.cajan_20624, C.cajan_20637, C.cajan_20645, C.cajan_20727, C.cajan_20945, C.cajan_20950, C.cajan_21119, C.cajan_21160, C.cajan_21196, C.cajan_21235, C.cajan_21267, C.cajan_21306, C.cajan_21328, C.cajan_21348, C.cajan_21356, C.cajan_21366, C.cajan_21434, C.cajan_21494, C.cajan_21508, C.cajan_21591, C.cajan_21605,
C.cajan_21675, C.cajan_21744, C.cajan_21790, C.cajan_21820, C.cajan_21834, C.cajan_21918, C.cajan_21996, C.cajan_22003, C.cajan_22046, C.cajan_22073, C.cajan_22116, C.cajan_22129, C.cajan_22154, C.cajan_22238, C.cajan_22265, C.cajan_22298, C.cajan_22308, C.cajan_22386, C.cajan_22519, C.cajan_22627, C.cajan_22657, C.cajan_22840, C.cajan_22847, C.cajan_22905, C.cajan_22978,
C.cajan_23028, C.cajan_23089, C.cajan_23105, C.cajan_23127, C.cajan_23135, C.cajan_23155, C.cajan_23190, C.cajan_23245, C.cajan_23255, C.cajan_23444, C.cajan_23498, C.cajan_23503, C.cajan_23761, C.cajan_23762, C.cajan_23873, C.cajan_24244, C.cajan_24359, C.cajan_24544, C.cajan_24593, C.cajan_24610, C.cajan_24613, C.cajan_24640, C.cajan_24679, C.cajan_24689, C.cajan_24876,
C.cajan_24928, C.cajan_24939, C.cajan_24965, C.cajan_24987, C.cajan_25063, C.cajan_25083, C.cajan_25145, C.cajan_25447, C.cajan_25502, C.cajan_25612, C.cajan_25637, C.cajan_25650, C.cajan_25674, C.cajan_26075, C.cajan_26113, C.cajan_26127, C.cajan_26211, C.cajan_26258, C.cajan_26259, C.cajan_26316, C.cajan_26324, C.cajan_26333, C.cajan_26353, C.cajan_26502, C.cajan_26555,
C.cajan_26669, C.cajan_26764, C.cajan_26806, C.cajan_26837, C.cajan_26853, C.cajan_26978, C.cajan_27189, C.cajan_27248, C.cajan_27281, C.cajan_27293, C.cajan_27298, C.cajan_27415, C.cajan_27422, C.cajan_27433, C.cajan_27434, C.cajan_27445, C.cajan_27449, C.cajan_27450, C.cajan_27472, C.cajan_27650, C.cajan_27653, C.cajan_27688, C.cajan_27849, C.cajan_27859, C.cajan_27943,
C.cajan_28125, C.cajan_28204, C.cajan_28302, C.cajan_28324, C.cajan_28350, C.cajan_28391, C.cajan_28402, C.cajan_28484, C.cajan_28528, C.cajan_28594, C.cajan_28640, C.cajan_28662, C.cajan_28740, C.cajan_28765, C.cajan_28920, C.cajan_29000, C.cajan_29067, C.cajan_29139, C.cajan_29155, C.cajan_29347, C.cajan_29392, C.cajan_29519, C.cajan_29602, C.cajan_29610, C.cajan_29628,
C.cajan_29646, C.cajan_29715, C.cajan_29749, C.cajan_29750, C.cajan_29857, C.cajan_29959, C.cajan_30032, C.cajan_30271, C.cajan_30273, C.cajan_30282, C.cajan_30457, C.cajan_30509, C.cajan_30596, C.cajan_30699, C.cajan_30721, C.cajan_30807, C.cajan_30829, C.cajan_30845, C.cajan_30870, C.cajan_31240, C.cajan_31276, C.cajan_31455, C.cajan_31550, C.cajan_31553, C.cajan_31561,
C.cajan_31572, C.cajan_31970, C.cajan_32034, C.cajan_32060, C.cajan_32110, C.cajan_32134, C.cajan_32170, C.cajan_32214, C.cajan_32253, C.cajan_32303, C.cajan_32309, C.cajan_32381, C.cajan_32575, C.cajan_32626, C.cajan_32638, C.cajan_32650, C.cajan_32835, C.cajan_32855, C.cajan_32946, C.cajan_32975, C.cajan_33022, C.cajan_33057, C.cajan_33086, C.cajan_33140, C.cajan_33239,
C.cajan_33454, C.cajan_33500, C.cajan_33512, C.cajan_33557, C.cajan_33565, C.cajan_33589, C.cajan_33595, C.cajan_33705, C.cajan_33743, C.cajan_33845, C.cajan_33867, C.cajan_33880, C.cajan_34105, C.cajan_34117, C.cajan_34132, C.cajan_34135, C.cajan_34359, C.cajan_34443, C.cajan_34484, C.cajan_34662, C.cajan_34674, C.cajan_34950, C.cajan_35139, C.cajan_35202, C.cajan_35203,
C.cajan_35295, C.cajan_35325, C.cajan_35409, C.cajan_35496, C.cajan_35524, C.cajan_35532, C.cajan_35691, C.cajan_35782, C.cajan_35816, C.cajan_35818, C.cajan_35853, C.cajan_35885, C.cajan_35901, C.cajan_35964, C.cajan_35965, C.cajan_35969, C.cajan_35970, C.cajan_36287, C.cajan_36313, C.cajan_36372, C.cajan_36457, C.cajan_36458, C.cajan_36480, C.cajan_36569, C.cajan_36599,
C.cajan_36644, C.cajan_36647, C.cajan_36690, C.cajan_36724, C.cajan_36820, C.cajan_36912, C.cajan_36955, C.cajan_37031, C.cajan_37109, C.cajan_37152, C.cajan_37159, C.cajan_37164, C.cajan_37172, C.cajan_37180, C.cajan_37195, C.cajan_37266, C.cajan_37290, C.cajan_37301, C.cajan_37335, C.cajan_37496, C.cajan_37501, C.cajan_37658, C.cajan_37661, C.cajan_37782, C.cajan_37843,
C.cajan_37863, C.cajan_37991, C.cajan_37992, C.cajan_38107, C.cajan_38174, C.cajan_38205, C.cajan_38265, C.cajan_38335, C.cajan_38456, C.cajan_38888, C.cajan_38988, C.cajan_39221, C.cajan_39358, C.cajan_39392, C.cajan_39524, C.cajan_39596, C.cajan_39657, C.cajan_39658, C.cajan_39689, C.cajan_40059, C.cajan_40078, C.cajan_40108, C.cajan_40117, C.cajan_40141, C.cajan_40145,
C.cajan_40147, C.cajan_40148, C.cajan_40211, C.cajan_40250, C.cajan_40405, C.cajan_40452, C.cajan_40509, C.cajan_40607, C.cajan_40690, C.cajan_40716, C.cajan_40737, C.cajan_40794, C.cajan_40882, C.cajan_40883, C.cajan_41217, C.cajan_41340, C.cajan_41557, C.cajan_41908, C.cajan_41921, C.cajan_41969, C.cajan_42087, C.cajan_42109, C.cajan_42148, C.cajan_42197, C.cajan_42202,
C.cajan_42317, C.cajan_42383, C.cajan_42418, C.cajan_42557, C.cajan_42621, C.cajan_42651, C.cajan_42701, C.cajan_42770, C.cajan_42774, C.cajan_42911, C.cajan_43053, C.cajan_43070, C.cajan_43075, C.cajan_43183, C.cajan_43207, C.cajan_43271, C.cajan_43389, C.cajan_43429, C.cajan_43453, C.cajan_43917, C.cajan_43986, C.cajan_43999, C.cajan_44049, C.cajan_44104, C.cajan_44209,
C.cajan_44350, C.cajan_44396, C.cajan_44478, C.cajan_44484, C.cajan_44601, C.cajan_44715, C.cajan_44747, C.cajan_44844, C.cajan_44959, C.cajan_45028, C.cajan_45089, C.cajan_45183, C.cajan_45227, C.cajan_45358, C.cajan_45359, C.cajan_45396, C.cajan_45425, C.cajan_45463, C.cajan_45580, C.cajan_45751, C.cajan_46119, C.cajan_46135, C.cajan_46136, C.cajan_46237, C.cajan_46257,
C.cajan_46367, C.cajan_46370, C.cajan_46378, C.cajan_46799, C.cajan_46924, C.cajan_46960, C.cajan_47021, C.cajan_47083, C.cajan_47230, C.cajan_47295, C.cajan_47477, C.cajan_47547, C.cajan_47647, C.cajan_48051, C.cajan_48053, C.cajan_48102, C.cajan_48157, C.cajan_48530
